A KEGG organism pathway
Organism: Laceyella sacchari (Prokaryotes > Bacteria > Bacilli > Laceyella)
Derived from the reference map by orthology, which does not show that the pathway is active here.

[Reactions]
L-Asparagine => L-Aspartate. L-Asparagine + H2O <=> L-Aspartate + Ammonia (R00485, EC 3.5.1.1). Catalysed by L-asparaginase: C1X05_07375.
3-Cyano-L-alanine => gamma-Glutamyl-beta-cyanoalanine. 3-Cyano-L-alanine + L-Glutamate <=> gamma-Glutamyl-beta-cyanoalanine + H2O (R03970, EC 2.3.2.2). Catalysed by gamma-glutamyltranspeptidase / glutathione hydrolase: ggt (C1X05_02085), ggt (C1X05_03205).
3-Aminopropiononitrile => gamma-Glutamyl-beta-aminopropiononitrile. 3-Aminopropiononitrile + L-Glutamate <=> gamma-Glutamyl-beta-aminopropiononitrile + H2O (R03971, EC 2.3.2.2). Catalysed by gamma-glutamyltranspeptidase / glutathione hydrolase: ggt.
Glycine <=> L-Serine. 5,10-Methylenetetrahydrofolate + Glycine + H2O <=> Tetrahydrofolate + L-Serine (R00945, EC 2.1.2.1). Catalysed by glycine hydroxymethyltransferase: C1X05_16190.

This pathway is Cyanoamino acid metabolism - Laceyella sacchari.
KEGG pathway lfb00460
Class: Metabolism > Metabolism of other amino acids
